Exopolysaccharide biosynthesis - Streptomyces platensis
KEGG pathway spla00543
Organism: Streptomyces platensis (Prokaryotes > Bacteria > Actinomycetota > Streptomyces)
Genes are placed on KEGG's reference pathway by orthology. The organism may not use every step.
Only part of this genome's gene assignments is listed here.
Class: Metabolism > Glycan biosynthesis and metabolism

[Genes]
CP981_26605: undecaprenyl/decaprenyl-phosphate alpha-N-acetylglucosaminyl 1-phosphate transferase [K02851; EC 2.7.8.33, 2.7.8.35]
